A KEGG organism pathway
Organism: Fulvivirga lutea (Prokaryotes > Bacteria > Bacteroidota > Fulvivirga)
Genes are placed on KEGG's reference pathway by orthology. The organism may not use every step.

Reaction sequence 1
(1) D-Fructose 6-phosphate <=> D-Mannose 6-phosphate. D-Mannose 6-phosphate <=> D-Fructose 6-phosphate (R00772, EC 5.3.1.8). Catalysed by mannose-6-phosphate isomerase: JR347_01930.
(2) D-Mannose 6-phosphate <=> D-Mannose 1-phosphate (R01818, EC 5.4.2.8). Catalysed by phosphomannomutase: glmM (JR347_04610).
(3) D-Mannose 1-phosphate => GDP-mannose. GTP + D-Mannose 1-phosphate <=> Diphosphate + GDP-mannose (R00885, EC 2.7.7.13). Catalysed by mannose-1-phosphate guanylyltransferase: JR347_05310.

Further reactions
* D-Fructose 6-phosphate => D-Fructose 1,6-bisphosphate. ATP + D-Fructose 6-phosphate <=> ADP + D-Fructose 1,6-bisphosphate (R00756, EC 2.7.1.11). Catalysed by 6-phosphofructokinase 1: pfkA (JR347_11535); ATP-dependent phosphofructokinase / diphosphate-dependent phosphofructokinase: JR347_03935.
* D-Fructose 1,6-bisphosphate => D-Fructose 6-phosphate. D-Fructose 1,6-bisphosphate + H2O <=> D-Fructose 6-phosphate + Orthophosphate (R00762, EC 3.1.3.11). Catalysed by fructose-1,6-bisphosphatase I: fbp (JR347_00910).
* D-Fructose 6-phosphate <=> D-Fructose 1,6-bisphosphate. Diphosphate + D-Fructose 6-phosphate <=> Orthophosphate + D-Fructose 1,6-bisphosphate (R00764, EC 2.7.1.90). Catalysed by ATP-dependent phosphofructokinase / diphosphate-dependent phosphofructokinase: JR347_03935.
* D-Fructose 1,6-bisphosphate <=> D-Glyceraldehyde 3-phosphate. D-Fructose 1,6-bisphosphate <=> Glycerone phosphate + D-Glyceraldehyde 3-phosphate (R01068, EC 4.1.2.13). Catalysed by fructose-bisphosphate aldolase, class II: fbaA (JR347_05460).
* D-Glyceraldehyde 3-phosphate <=> Glycerone phosphate (R01015, EC 5.3.1.1). Catalysed by triosephosphate isomerase (TIM): JR347_02460.
* D-Fructose 1-phosphate <=> Glycerone phosphate + D-Glyceraldehyde (R02568, EC 4.1.2.13). Catalysed by fructose-bisphosphate aldolase, class II: fbaA.
* D-Allose 6-phosphate <=> D-Allulose 6-phosphate (R09030, EC 5.3.1.6). Catalysed by ribose 5-phosphate isomerase B: rpiB (JR347_05695).

Name of this pathway: Fructose and mannose metabolism - Fulvivirga lutea
KEGG pathway fuv00051
Class: Metabolism > Carbohydrate metabolism

Modules complete in this genome
* GDP-Man biosynthesis, Fru-6P => GDP-Man (M01000)
